# Bifunctional glutamate/proline--tRNA ligase (Eprs, UniProt Q8CGC7)

Organism: Mus musculus
EC: 6.1.1.17; 6.1.1.15
Copies in the complex: 2

## Function
Catalyzes the attachment of the cognate amino acid to the corresponding tRNA in a two-step reaction: the amino acid is first activated by ATP to form a covalent intermediate with AMP and is then transferred to the acceptor end of the cognate tRNA (By similarity). Component of the GAIT (gamma interferon-activated inhibitor of translation) complex which mediates interferon-gamma-induced transcript-selective translation inhibition in inflammation processes. Upon interferon-gamma activation and subsequent phosphorylation dissociates from the multisynthetase complex and assembles into the GAIT complex which binds to stem loop-containing GAIT elements in the 3'-UTR of diverse inflammatory mRNAs (such as ceruplasmin) and suppresses their translation (PubMed:23071094).

## Reactions catalysed
Adenosine triphosphate + L-Proline + tRNA(Pro) => L-Prolyl-tRNA(Pro) + Adenosine monophosphate + Pyrophosphate
Adenosine triphosphate + L-Glutamic acid + tRNA(Glu) <=> Adenosine monophosphate + Pyrophosphate + L-Glutamyl-tRNA(Glu)